UMP biosynthesis via de novo pathway in Candidatus Methanohalarchaeum thermophilum

Class: Pyrimidine metabolism. Proteins placed by automatic annotation (unreviewed entries).

Sub-pathway: (S)-dihydroorotate from bicarbonate
Step 1 of 3: carbamoyl-phosphate synthase (glutamine-hydrolyzing) (EC 6.3.5.5); glutaminase (EC 3.5.1.2). Genes: carA (BTN85_1507, A0A1Q6DXD5)
  hydrogencarbonate + L-glutamine + 2 ATP + H2O = carbamoyl phosphate + L-glutamate + 2 ADP + phosphate + 2 H(+) [RHEA:18633]
  L-glutamine + H2O = L-glutamate + NH4(+) [RHEA:15889]
Step 1 of 3: carbamoyl-phosphate synthase (glutamine-hydrolyzing) (EC 6.3.5.5); carbamoyl-phosphate synthase (ammonia) (EC 6.3.4.16). Genes: carB (BTN85_1508, A0A1Q6DXG4)
  hydrogencarbonate + L-glutamine + 2 ATP + H2O = carbamoyl phosphate + L-glutamate + 2 ADP + phosphate + 2 H(+) [RHEA:18633]
  hydrogencarbonate + NH4(+) + 2 ATP = carbamoyl phosphate + 2 ADP + phosphate + 2 H(+) [RHEA:18029]
Step 2 of 3: aspartate carbamoyltransferase (EC 2.1.3.2). Genes: pyrB (BTN85_0298, A0A1Q6DTX8)
  carbamoyl phosphate + L-aspartate = N-carbamoyl-L-aspartate + phosphate + H(+) [RHEA:20013]
Step 3 of 3: dihydroorotase (EC 3.5.2.3). Genes: pyrC (BTN85_1808, A0A1Q6DS55)
  (S)-dihydroorotate + H2O = N-carbamoyl-L-aspartate + H(+) [RHEA:24296]

Sub-pathway: UMP from orotate
Step 1 of 2: orotate phosphoribosyltransferase (EC 2.4.2.10). Genes: pyrE (BTN85_1817, A0A1Q6DS12)
  orotidine 5'-phosphate + diphosphate = orotate + 5-phospho-alpha-D-ribose 1-diphosphate [RHEA:10380]
Step 2 of 2: orotidine-5'-phosphate decarboxylase (EC 4.1.1.23). Genes: pyrF (BTN85_0584, A0A1Q6DUP7)
  orotidine 5'-phosphate + H(+) = UMP + CO2 [RHEA:11596]

Not placed at a step:
Member. Genes: pyrD (BTN85_1572, A0A1Q6DXH6)
  (S)-dihydroorotate + A = orotate + AH2 [RHEA:18073]
Other members. Genes: pyrK (BTN85_1567, A0A1Q6DXJ3)
